Organism: Atribacter laminatus RT761, genome GCF_015775515.1 (Other_Bacteria); 3 of 8 orthologous groups of one pathway present.

- UbiE, Ubiquinone/menaquinone biosynthesis C-methylase UbiE/MenG (COG2226): RT761_RS00270 (WP_218112098.1, 220 aa), RT761_RS02110 (WP_218112448.1, 301 aa), RT761_RS04925 (WP_218112962.1, 646 aa), RT761_RS05850 (WP_218113135.1, 208 aa), RT761_RS06655 (WP_218113291.1, 181 aa), RT761_RS09020 (WP_218111094.1, 302 aa), RT761_RS13160 (WP_218111878.1, 271 aa)
- BioB, Biotin synthase (COG0502; EC 2.8.1.6): RT761_RS08960 (WP_218111083.1, 364 aa)
  (4R,5S)-dethiobiotin + (sulfur carrier)-SH + 2 reduced [2Fe-2S]-[ferredoxin] + 2 S-adenosyl-L-methionine = (sulfur carrier)-H + biotin + 2 5'-deoxyadenosine + 2 L-methionine + 2 oxidized [2Fe-2S]-[ferredoxin]
- BirA2, Biotin-protein ligase (COG0340; EC 6.3.4.15): RT761_RS03940 (WP_218112783.1, 268 aa)
  biotin + L-lysyl-[protein] + ATP = N(6)-biotinyl-L-lysyl-[protein] + AMP + diphosphate + H(+)
Not found in this genome: CypX (COG2124), BioW (COG1424), BioF (COG0156), BioA (COG0161), BioD (COG0132)

Pathway or system: Biotin biosynthesis.
